Pyrimidine salvage in Sinirhodobacter HNIBRBA609

Genome GCF_027594485.1 (Alphaproteobacteria); 7 of 11 orthologous groups present.

- Cdd, Cytidine deaminase (COG0295; EC 3.5.4.5): O5O51_RS12350 (WP_301653942.1, 130 aa)
- SsnA, Cytosine deaminase (COG0402; EC 3.5.4.1): O5O51_RS05785 (WP_301654870.1, 445 aa), O5O51_RS05790 (WP_301654871.1, 426 aa)
- Upp, Uracil phosphoribosyltransferase (COG0035; EC 2.4.2.9): O5O51_RS12335 (WP_218628664.1, 210 aa)
- DeoA, Thymidine phosphorylase (COG0213; EC 2.4.2.4): O5O51_RS12345 (WP_301653941.1, 440 aa)
- NrdA, Ribonucleotide reductase alpha subunit (COG0209; EC 1.17.4.1): O5O51_RS03420 (WP_301655080.1, 754 aa), O5O51_RS06385 (WP_301654922.1, 1230 aa)
- Tdk, Thymidine kinase (COG1435; EC 2.7.1.21): O5O51_RS11810 (WP_263846975.1, 206 aa)
- URH1, Pyrimidine-specific ribonucleoside hydrolase (COG1957; EC 3.2.2.8): O5O51_RS07015 (WP_301654993.1, 311 aa)
Not found in this genome: PyrR (COG2065), Udk (COG0572), NrdB (COG0208), Udp (COG2820)
